Pathway: Protein export - Anaerolineaceae bacterium oral taxon 439
KEGG pathway abao03060
Organism: Anaerolineaceae bacterium oral taxon 439 (Prokaryotes > Bacteria > Chloroflexota > unclassified Anaerolineaceae)
Genes are placed on KEGG's reference pathway by orthology. The organism may not use every step.
Class: Genetic Information Processing > Folding, sorting and degradation

## Genes
BEQ56_12430: preprotein translocase subunit SecY [K03076]
BEQ56_02545: preprotein translocase subunit SecE [K03073]
BEQ56_07625: preprotein translocase subunit SecG [K03075]
BEQ56_08430: protein-export membrane protein SecD [K03072]
BEQ56_08425: protein-export membrane protein SecF [K03074]
BEQ56_05070: hypothetical protein [K03217]
BEQ56_02125: hypothetical protein [K03070; EC 7.4.2.8]
BEQ56_06595: signal recognition particle protein [K03106; EC 3.6.5.4]
ffs (BEQ56_01875): signal recognition particle sRNA small type [K01983]
BEQ56_09520: signal recognition particle-docking protein FtsY [K03110]
BEQ56_10990: hypothetical protein [K03116]
BEQ56_10995: hypothetical protein [K03117]
BEQ56_11000: twin arginine-targeting protein translocase TatC [K03118]
BEQ56_06145: signal peptidase I [K03100; EC 3.4.21.89]
BEQ56_05485: signal peptidase II [K03101; EC 3.4.23.36]
